Cysteine Metabolism in Promicromonospora sukumoe 327MFSha3 1
Subsystem of EMBL GEMs Promicromonospora sukumoe 327MFSha3 1, a genome-scale metabolic model of Promicromonospora sukumoe 327MFSha3 1. It holds 10 reactions and 15 genes.
The model file names no subsystems; reactions are grouped by the subsystem or pathway that their identifiers have in BiGG, VMH, KEGG or MetaCyc, so a group may be only a fragment of its pathway.

- Cys-Gly + H2O -> L-Cysteine + Glycine in the cytosol. Alanyl aminopeptidase (cys-gly) (EC 3.4.13.18), encoded by WP_020014279.1 or WP_020018151.1 or WP_084467799.1.
- L-Cysteine + H2O -> Hydrogen sulfide + Ammonium + Pyruvate in the cytosol. Cysteine Desulfhydrase (EC 4.4.1.8), encoded by WP_020018078.1.
- O-Acetyl-L-serine + Hydrogen sulfide -> Acetate + L-Cysteine + H+ in the cytosol. Cysteine synthase (EC 2.5.1.65), encoded by WP_020017439.1 or WP_020018141.1.
- L-Cysteine -> L-Alanine + Sulfur in the cytosol. Cysteine desulfurase, encoded by WP_084467799.1.
- ATP + GTP + H2O + Sulfate -> Adenosine 5'-phosphosulfate + GDP + Phosphate + Diphosphate in the cytosol. Sulfate adenyltransferase (EC 2.7.7.4), encoded by WP_020016112.1 or (WP_020017699.1 and WP_084468418.1).
- Adenosine 5'-phosphosulfate + ATP -> ADP + H+ + 3'-Phosphoadenylyl sulfate in the cytosol. Adenylyl-sulfate kinase (EC 2.7.1.25), encoded by WP_020017702.1 or (WP_020017699.1 and WP_084468418.1).
- 3'-Phosphoadenylyl sulfate + Reduced thioredoxin -> 2 H+ + Adenosine 3',5'-bisphosphate + Sulfite + Oxidized thioredoxin in the cytosol. Phosphoadenylyl-sulfate reductase (thioredoxin) (EC 1.8.4.8), encoded by WP_020013269.1 or WP_020016217.1.
- H2O + Adenosine 3',5'-bisphosphate -> AMP + Phosphate in the cytosol. 3',5'-bisphosphate nucleotidase (EC 3.1.3.7), encoded by WP_020017701.1.
- Acetyl-CoA + L-Serine <-> O-Acetyl-L-serine + CoA in the cytosol. Serine O-acetyltransferase (EC 2.3.1.30), encoded by WP_020018142.1.
- O-Acetyl-L-serine + Thiosulfate -> Acetate + S-Sulfo-L-cysteine in the cytosol. O-acetyl-L-serine sulfhydrylase (EC 2.5.1.47), encoded by WP_020017645.1.

Genes: WP_020017702.1, WP_020017699.1, WP_084468418.1, WP_020014279.1, WP_020018151.1, WP_084467799.1, WP_020017701.1, WP_020018078.1, WP_020017439.1, WP_020018141.1, WP_020013269.1, WP_020016217.1, WP_020016112.1, WP_020018142.1, WP_020017645.1